Putrescine degradation in Crypturellus soui

Class: Amine and polyamine degradation. Proteins placed by automatic annotation (unreviewed entries).

Sub-pathway: N-acetylputrescine from putrescine
Step 1 of 1: diamine N-acetyltransferase (EC 2.3.1.57). Genes: Sat1_1 (CRYSOU_R04702, A0A7K4KN10)
  an alkane-alpha,omega-diamine + acetyl-CoA = an N-acetylalkane-alpha,omega-diamine + CoA + H(+) [RHEA:11116]
  spermine + acetyl-CoA = N(1)-acetylspermine + CoA + H(+) [RHEA:33099]
  spermidine + acetyl-CoA = N(1)-acetylspermidine + CoA + H(+) [RHEA:28150]
